# Predicted complex ASGR2-MFSD8
Organism: Homo sapiens
Complex Portal accession: CPX-18059

Components:
1. ASGR2 (Asialoglycoprotein receptor 2, UniProt P07307)
2. MFSD8 (Major facilitator superfamily domain-containing protein 8, UniProt Q8NHS3)

hu.MAP: huMAP3_08793.1
Evidence: machine learning method evidence used in automatic assertion (ECO:0008004)